Exchange and demand reactions in Microbacterium esteraromaticum B Mb 05 01
Subsystem of EMBL GEMs Microbacterium esteraromaticum B Mb 05 01, a genome-scale metabolic model of Microbacterium esteraromaticum B Mb 05 01. It holds 136 reactions.

Boundary reactions, extracellular space, both ways: (S)-Propane-1,2-diol; D-Glucose; H2O; H+; 2-Phosphoglycolate; L-Leucine; 3 Hydroxyphenylacetic acid; 4-Aminobenzoate; Chloride; 5-Methylthio-D-ribose; L-Arabinose; 4-Aminobutanoate; Acetoacetate; Acetaldehyde; Choline; N-Acetyl-D-mannosamine; Phosphate; Adenosine; Inosine; Ammonium; D-Alanyl-D-alanine; L-Asparagine; D-Alanine; L-Glutamine; L-Threonine; L-Arginine; AMP; Cys-Gly; Maltose; N-Acetyl-D-glucosamine(anhydrous)N-Acetylmuramic acid; D Arabinose; Fe3+; L-Lysine; Ornithine; Arsenite; Arsenate; Potassium; L-Proline; Cellobiose; Methanol; Alpha Methyl D glucoside; Beta Methylglucoside; R R 2 3 Butanediol; Butyrate (n-C4:0); Benzoate; Calcium; Choline sulfate; Citrate; Magnesium; Mn2+; Co2+; Zinc; Succinate; Formate; CO2; Coenzyme A; Cytosine; Cu2+; O2; L-Glutamate; Diacetyl; Deoxyadenosine; DAMP; Decanoate (n-C10:0); DGMP; Deoxyguanosine; Deoxyribose; DTMP; D-Galacturonate; Octadecenoate (n-C18:1); Ethanolamine; Fe2+; Folate; L-Fucose; Fumarate; D-Galactose; D-Gluconate; D-Glucuronate; Beta-1,3/1,4-glucan (Barley, n=6, Glc beta1->3,4 Glc); Beta-1,3/1,4-glucan (Barley, n=4, Glc beta1->3,4 Glc); D-Glyceraldehyde; Glycine betaine; Guanosine; Guanine; Hydrogen sulfide; 3-hydroxycinnamic acid; Protoheme; Hexanesulfonate; 4-Hydroxyphenylacetate; Hypoxanthine; Taurine; L-Isoleucine; IMP; Lactose; L-Lactate; Laminaribiose; Maltoheptaose; Two linked disacharide pentapeptide murein units (uncrosslinked, middle of chain); Two disacharide linked murein units, pentapeptide crosslinked tetrapeptide (A2pm->D-ala) (middle of chain); Two disacharide linked murein units, pentapeptide corsslinked tripeptide (A2pm->A2pm) (middle of chain); Three linked disacharide pentapeptide murein units (uncrosslinked, middle of chain); Three disacharide linked murein units (pentapeptide crosslinked tetrapeptide (A2pm->D-ala) tetrapeptide corsslinked tetrapeptide (A2pm->D-ala)) (middle of chain); L-Methionine; L Methionine S oxide; D-Mannitol; Undecaprenyl-diphospho-N-acetylmuramoyl-(N-acetylglucosamine)-L-ala-D-glu-meso-2,6-diaminopimeloyl-D-ala-D-ala; Undecaprenyl diphosphate; Nitrite; UMP; Nitrate; Uridine; Undecaprenyl diphosphate galactose-rhamnose-mannose-abequose-acetyl; Octanoate (n-C8:0); Phenylacetic acid; (R)-Pantothenate; L-Prolinylglycine; Sulfate; L-Valine; Raffinose; Urea; D-Ribose; Salmochelin-S4-Fe-III; Salmochelin-S4; D-Sorbitol; Shikimate; Thiamin; Thymine; Trehalose; Uracil; Xanthosine 5'-phosphate; Xanthosine; Xylotriose; D-Xylose; Xylobiose.

Boundary reactions, cytosol, leaves the system: P-Cresol; 5'-deoxyribose.